Acarbose and validamycin biosynthesis - Achromobacter sp. B7
KEGG pathway achb00525
Organism: Achromobacter sp. B7 (Prokaryotes > Bacteria > Betaproteobacteria > Achromobacter)
Projected from a reference pathway through KEGG orthologs, so not all of it need apply to this organism.
Class: Metabolism > Biosynthesis of other secondary metabolites

[Reactions]
* D-Glucose 1-phosphate => dTDP-glucose. dTTP + D-Glucose 1-phosphate <=> Diphosphate + dTDP-glucose (R02328, EC 2.7.7.24). Catalysed by glucose-1-phosphate thymidylyltransferase: rfbA (DVB37_27115).
* dTDP-glucose => dTDP-4-oxo-6-deoxy-D-glucose. dTDP-glucose <=> dTDP-4-oxo-6-deoxy-D-glucose + H2O (R06513, EC 4.2.1.46). Catalysed by dTDP-glucose 4,6-dehydratase: rfbB (DVB37_27100).

[Compounds on the reference map, across all species]
D-Glucose 1-phosphate; dTDP-glucose; dTDP-4-amino-4,6-dideoxy-D-glucose; Acarbose; dTDP-4-oxo-6-deoxy-D-glucose; Validamycin A; 2-epi-5-epi-Valiolone; 2-epi-5-epi-Valiolone 7-phosphate; 5-epi-Valiolone 7-phosphate; 5-epi-Valiolone; 2-Keto-5-epi-valiolone; Valienone; Valienone 7-phosphate; Salbostatin; Cetoniacytone A; Validoxylamine A; alpha-D-Sedoheptulopyranose 7-phosphate; Acarbose 7IV-phosphate; 5-epi-Valiolol 7-phosphate; 1-epi-Valienol 7-phosphate; 1,7-Diphospho-1-epi-valienol; NDP-1-epi-valienol 7-phosphate; dTDP-acarviose-7-phosphate; 1-epi-Valienol 1-phosphate; NDP-1-epi-valienol; Salbostatin 6'-phosphate; Validamine 7-phosphate; Validone 7-phosphate; Validoxylamine A 7'-phosphate; 2-Amino-5-epi-valiolone; 2-Aminovalienone; Cetoniacytone B; Validamycin B; Valienol 1-phosphate; GDP-valienol; Valienol 7-phosphate

[Related pathways]
* Pentose phosphate pathway; Amino sugar and nucleotide sugar metabolism
